Selenocysteinyl-tRNA(Sec) biosynthesis in Stappia sediminis

Class: Aminoacyl-tRNA biosynthesis. Proteins placed by automatic annotation (unreviewed entries).

Sub-pathway: L-seryl-tRNA(Sec) from L-serine and tRNA(Sec)
Step 1 of 1: serine--tRNA ligase (EC 6.1.1.11). Genes: serS (GR183_06595, A0A7X3LT09)
  tRNA(Ser) + L-serine + ATP = L-seryl-tRNA(Ser) + AMP + diphosphate + H(+) [RHEA:12292]
  tRNA(Sec) + L-serine + ATP = L-seryl-tRNA(Sec) + AMP + diphosphate + H(+) [RHEA:42580]
